D-glycero-D-manno-heptose 7-phosphate biosynthesis in Xenorhabdus nematophila ATCC 19061

Class: Carbohydrate biosynthesis. Proteins placed by automatic annotation (unreviewed entries).

Sub-pathway: D-glycero-alpha-D-manno-heptose 7-phosphate and D-glycero-beta-D-manno-heptose 7-phosphate from sedoheptulose 7-phosphate
Step 1 of 1: D-sedoheptulose-7-phosphate isomerase (EC 5.3.1.28). Genes: lpcA (XNC1_3040, D3VK35)
  2 D-sedoheptulose 7-phosphate = D-glycero-alpha-D-manno-heptose 7-phosphate + D-glycero-beta-D-manno-heptose 7-phosphate [RHEA:27489]
